Organism: Magnolia biondii
Source: MapMan bin assignment (PLAZA 5.0)

Genes assigned to this bin (2):
- MBI18_g08110_MAGBIO
- MBI19_g09229_MAGBIO

MapMan bin: RNA processing > pre-mRNA splicing > U6-associated LSm accessory ribonucleoprotein complex > component LSm4
Identifier: 16.2.3.4
Parent bin: RNA processing > pre-mRNA splicing > U6-associated LSm accessory ribonucleoprotein complex
